Organism: Thalassiosira pseudonana. Proteins placed by automatic annotation (unreviewed entries).

Member: ribonucleoside-diphosphate reductase (EC 1.17.4.1). Genes: RIR1_1 (THAPSDRAFT_370, B8C161), RIR1_2 (THAPSDRAFT_268807, B8C1L6)
  a 2'-deoxyribonucleoside 5'-diphosphate + [thioredoxin]-disulfide + H2O = a ribonucleoside 5'-diphosphate + [thioredoxin]-dithiol [RHEA:23252]

Pathway: DNA replication (genetic information processing) in Thalassiosira pseudonana.
